One subsystem of AGORA2 Odoribacter laneus YIT 12061, a genome-scale metabolic model of Odoribacter laneus YIT 12061, version 2.01: 9 reactions and 10 genes.
Reactions are grouped by the subsystem they have in other AGORA2 strains.

1. D-Fructose 1-Phosphate D-Glyceraldehyde-3-Phosphate-Lyase, EC 4.1.2.13
   D-Fructose 1-phosphate <-> Dihydroxyacetone phosphate + D-Glyceraldehyde  (cytoplasm)
   Genes: g.27487.CDS.2324

2. Triokinase, EC 2.7.1.28
   ATP + D-Glyceraldehyde -> ADP + Glyceraldehyde 3-phosphate + H+  (cytoplasm)
   Genes: g.27487.CDS.880

3. Mannose-1-Phosphate Guanylyltransferase (GDP), EC 2.7.7.22
   GDP + H+ + D-Mannose 1-phosphate -> GDP-alpha-D-mannose(2-) + phosphate  (cytoplasm)
   Genes: g.27487.CDS.1612 or g.27487.CDS.3029 or g.27487.CDS.1612 or g.27487.CDS.3029

4. Alpha-galactosidase (EC 3.2.1.22)
   H2O + mannotriose (beta-1,4) <-> D-Galactose + Melibiose  (cytoplasm)
   Genes: g.27487.CDS.154 or g.27487.CDS.1650

5. D-mannitol dehydrogenase, EC 1.1.1.67, 1.1.1.11
   D-Mannitol + NAD+ <-> D-Fructose + H+ + NADH  (cytoplasm)
   Genes: g.27487.CDS.1812

6. Hexokinase (D-Fructose:ATP), EC 2.7.1.1, 2.7.1.4
   ATP + D-Fructose -> ADP + D-Fructose 6-phosphate + H+  (cytoplasm)

7. Mannose-6-Phosphate Isomerase, EC 5.3.1.8
   D-Mannose 6-phosphate <-> D-Fructose 6-phosphate  (cytoplasm)
   Genes: g.27487.CDS.2133

8. xylose isomerase, EC 5.3.1.5
   D-glucose <-> D-Fructose  (cytoplasm)
   Genes: g.27487.CDS.389

9. Phosphomannomutase, EC 5.4.2.8
   D-Mannose 1-phosphate <-> D-Mannose 6-phosphate  (cytoplasm)
   Genes: g.27487.CDS.998

Genes: g.27487.CDS.2324, g.27487.CDS.1612, g.27487.CDS.3029, g.27487.CDS.2133, g.27487.CDS.154, g.27487.CDS.1650, g.27487.CDS.1812, g.27487.CDS.998, g.27487.CDS.880, g.27487.CDS.389

Subsystem: Fructose and mannose metabolism